One subsystem of AGORA2 Sinobacterium caligoides DSM 100316, a genome-scale metabolic model of Sinobacterium caligoides DSM 100316, version 2.01: 8 reactions and 24 genes.

1. Acetoacetyl Coenzyme A:Acetate Coa-Transferase, EC 6.2.1.16
   Acetoacetate + ATP + CoA -> Acetoacetyl-CoA + AMP + Diphosphate  (cytosol)
   Genes: (Sinobacterium_caligoides_DSM_100316__.RAST.CDS.2431 or Sinobacterium_caligoides_DSM_100316__.RAST.CDS.3758) or ((Sinobacterium_caligoides_DSM_100316__.RAST.CDS.437 or Sinobacterium_caligoides_DSM_100316__.RAST.CDS.122 or Sinobacterium_caligoides_DSM_100316__.RAST.CDS.3584 or Sinobacterium_caligoides_DSM_100316__.RAST.CDS.2431 or Sinobacterium_caligoides_DSM_100316__.RAST.CDS.530 or Sinobacterium_caligoides_DSM_100316__.RAST.CDS.623 or Sinobacterium_caligoides_DSM_100316__.RAST.CDS.1176 or Sinobacterium_caligoides_DSM_100316__.RAST.CDS.2143 or Sinobacterium_caligoides_DSM_100316__.RAST.CDS.2524 or Sinobacterium_caligoides_DSM_100316__.RAST.CDS.248 or Sinobacterium_caligoides_DSM_100316__.RAST.CDS.3085 or Sinobacterium_caligoides_DSM_100316__.RAST.CDS.284 or Sinobacterium_caligoides_DSM_100316__.RAST.CDS.2447) and unknown gene)

2. Methylmalonyl-CoA mutase, EC 5.4.99.2
   Succinyl-CoA <-> (R)-methylmalonyl-CoA(5-)  (cytosol)
   Genes: Sinobacterium_caligoides_DSM_100316__.RAST.CDS.53 or Sinobacterium_caligoides_DSM_100316__.RAST.CDS.3756

3. methylmalonyl-CoA epimerase, EC 5.1.99.1
   (R)-methylmalonyl-CoA(5-) <-> (S)-methylmalonyl-CoA(5-)  (cytosol)
   Genes: Sinobacterium_caligoides_DSM_100316__.RAST.CDS.54

4. 2-Oxobutanoate formate lyase, EC 2.3.1.54
   2-Oxobutanoate + CoA -> Formate + Propanoyl-CoA  (cytosol)
   Genes: Sinobacterium_caligoides_DSM_100316__.RAST.CDS.392

5. Propionyl-CoA carboxylase, EC 6.4.1.3
   ATP + Bicarbonate + Propanoyl-CoA -> ADP + H+ + (S)-methylmalonyl-CoA(5-) + phosphate  (cytosol)
   Genes: Sinobacterium_caligoides_DSM_100316__.RAST.CDS.55 or Sinobacterium_caligoides_DSM_100316__.RAST.CDS.56

6. Phosphate acetyltransferase, EC 2.3.1.8
   phosphate + Propanoyl-CoA -> CoA + Propanoyl phosphate  (cytosol)
   Genes: Sinobacterium_caligoides_DSM_100316__.RAST.CDS.3601

7. Propionate kinase, EC 2.7.2.1
   ADP + Propanoyl phosphate <-> ATP + Propionate  (cytosol)
   Genes: Sinobacterium_caligoides_DSM_100316__.RAST.CDS.3600

8. Acetate Coenzyme A Ligase (ADP-Forming), EC 6.2.1.13
   ATP + CoA + Propionate -> ADP + phosphate + Propanoyl-CoA  (cytosol)
   Genes: unknown gene and (Sinobacterium_caligoides_DSM_100316__.RAST.CDS.3509 or Sinobacterium_caligoides_DSM_100316__.RAST.CDS.463)

Genes: Sinobacterium_caligoides_DSM_100316__.RAST.CDS.2431, Sinobacterium_caligoides_DSM_100316__.RAST.CDS.3758, Sinobacterium_caligoides_DSM_100316__.RAST.CDS.437, Sinobacterium_caligoides_DSM_100316__.RAST.CDS.122, Sinobacterium_caligoides_DSM_100316__.RAST.CDS.3584, Sinobacterium_caligoides_DSM_100316__.RAST.CDS.530, Sinobacterium_caligoides_DSM_100316__.RAST.CDS.623, Sinobacterium_caligoides_DSM_100316__.RAST.CDS.1176, Sinobacterium_caligoides_DSM_100316__.RAST.CDS.2143, Sinobacterium_caligoides_DSM_100316__.RAST.CDS.2524, Sinobacterium_caligoides_DSM_100316__.RAST.CDS.248, Sinobacterium_caligoides_DSM_100316__.RAST.CDS.3085, Sinobacterium_caligoides_DSM_100316__.RAST.CDS.284, Sinobacterium_caligoides_DSM_100316__.RAST.CDS.2447, Sinobacterium_caligoides_DSM_100316__.RAST.CDS.3509, Sinobacterium_caligoides_DSM_100316__.RAST.CDS.463, Sinobacterium_caligoides_DSM_100316__.RAST.CDS.54, Sinobacterium_caligoides_DSM_100316__.RAST.CDS.53, Sinobacterium_caligoides_DSM_100316__.RAST.CDS.3756, Sinobacterium_caligoides_DSM_100316__.RAST.CDS.392, Sinobacterium_caligoides_DSM_100316__.RAST.CDS.3600, Sinobacterium_caligoides_DSM_100316__.RAST.CDS.55, Sinobacterium_caligoides_DSM_100316__.RAST.CDS.56, Sinobacterium_caligoides_DSM_100316__.RAST.CDS.3601

Subsystem: Propanoate metabolism